Organism: Bordetella bronchiseptica RB50. Proteins placed by automatic annotation (unreviewed entries).

Sub-pathway: D-alanine from L-alanine
Step 1 of 1: alanine racemase (EC 5.1.1.1). Genes: dadX (BB3271, A0A0H3LPA1)
  L-alanine = D-alanine [RHEA:20249]

Pathway: D-alanine biosynthesis (amino-acid biosynthesis) in Bordetella bronchiseptica RB50.
